# Cationic antimicrobial peptide (CAMP) resistance - Thauera aromatica
KEGG pathway tak01503
Organism: Thauera aromatica (Prokaryotes > Bacteria > Betaproteobacteria > Thauera)
Projected from a reference pathway through KEGG orthologs, so not all of it need apply to this organism.
Only part of this genome's gene assignments is listed here.
Class: Human Diseases > Drug resistance: antimicrobial

Interactions and regulation (reference wiring, genes placed by orthology)
Key: -> activation, -| inhibition, => induced expression, =| repressed expression, --- binding, -+- dissociation, ..> indirect effect, -/- lost interaction, ... state change.
Tharo_2055 [lpxA] -> KDO2-lipid A

Genes
Tharo_2055: Acyl-[acyl-carrier-protein]--UDP-N-acetylglucosamine O-acyltransferase [K00677; EC 2.3.1.129]
Tharo_3181: RND efflux system, membrane fusion protein CmeA [K03585]
